sakuranetin biosynthesis

Organism: Zea mays CML52
Source: MaizeGDB_E2P2_CML52 E2P2 pathway table (computationally predicted pathway/genome database)

Reaction steps:
1. S-adenosyl-L-methionine + (2S)-naringenin => (2S)-sakuranetin + S-adenosyl-L-homocysteine + H+ (EC 2.1.1.232; RXN-7773)
   enzyme: naringenin 7-O-methyltransferase, encoded by Zm00019ab386520

Genes (1): Zm00019ab386520

Identifier: PWY-5116
Pathway class: Flavanone Biosynthesis; Flavonoid Phytoalexin Biosynthesis
Linked pathways: (2S)-naringenin -> flavonoid biosynthesis
Expected taxonomic range: Magnoliopsida
Expected taxonomic range: Magnoliopsida
References: PMID 15388982, 12596847, 10803956, 10975503, 9013895, 15907692, 12943774, 8987602, 8651913, 10814825, 12576658

Summary (from the reference record of this pathway):
General background: Sakuranetin (5,4'-dihydroxy-7-methoxyflavanone), an flavonoid phytoalexin belongs to a biosynthetic diverse group of compounds involved in the self-defense system of rice against fungal attacks. Besides the phenylpropanoid derivative sakuranetin the other phytoalexins of importance in rice are diterpenes (diterpene phytoalexins precursors biosynthesis) such as momilactone A, oryzalexin A and phytocassane A [PMID 15388982]. The antifungal activity of sakuranetin against Magnaporthe grisea (anamorph, Pyricularia oryzae) the agent of blast, a fungal rice disease causing yield losses up to 50% worldwide was significantly higher than its direct precursor naringenin. Sakuranetin is a highly inducible compound being formed after UV-irradiation [PMID 12596847], methionine application and wounding [PMID 10803956], jasmonic acid, CuCl2 and the phytotoxin coronatine [PMID 10975503], treatment with (-)-enantiomers of jasmonate-amino acid-conjugates, e.g. (-)-jasmonoyl-L-phenylalanine [PMID 9013895] and after fungal infection [PMID 12596847] [PMID 15907692]. However, sakuranetin is not restricted to rice and has also been found in other plants executing a similar function as a phytoalexin [PMID 12943774]. About the pathway: Sakuranetin is catalyzed by the naringenin 7-O-methyltransferase from naringenin using S-adenosyl-L-methionine as methyl group donor. The 7-O-methylation has been discussed as the fungi-toxic principle since naringenin itself does not exhibit mentionable anti-fungal activities. It has been demonstrated that introducing a methyl group to the 7-O-position of the flavonoid A-ring of potential phytoalexins such as apigeninidin considerably increased the fungicidal activity [PMID 8987602]. The naringenin 7-O-methyltransferase (NOMT) catalyzing the formation of sakuranetin has been purified from Oryza sativa and characterized with regard to physical properties and kinetic parameters [PMID 8651913] [PMID 10814825]. Besides naringenin other flavanones such as luteolin and apigenin (see luteolin biosynthesis) were accepted as substrates with comparable turnover rates but isoflavanones, dihydroflavonols and phenylpropanoid acids, e.g. caffeic acid were not [PMID 10814825]. The degradation of sakuranetin has been far less investigated. The metabolism of sakuranetin by the filamentous fungi Cunninghamella elegans yielded both naringenin and its 4'-sulfate derivative indicating that the fungus is able to demethylate at the 7-O-position of the flavanone A ring followed by sulfation of the 4'-position in ring B [PMID 12576658].
